MapMan bin: Protein biosynthesis > organelle machinery > mitochondrial ribosome > mitochondrial ribosome-associated proteins > regulatory protein (PPR336)
Species: Eucalyptus grandis
Database: MapMan bin assignment (PLAZA 5.0)
Identifier: 17.7.1.3.2
Parent bin: Protein biosynthesis > organelle machinery > mitochondrial ribosome > mitochondrial ribosome-associated proteins

Genes assigned to this bin (2):
- Eucgr.L02848
- LOC104445724 (pentatricopeptide repeat-containing protein At1g61870, mitochondrial)
